AMP biosynthesis via de novo pathway in Enemella evansiae

Class: Purine metabolism. Proteins placed by automatic annotation (unreviewed entries).

Sub-pathway: AMP from IMP
Step 1 of 2: adenylosuccinate synthase (EC 6.3.4.4). Genes: purA (CGZ94_02810, A0A255GTK2)
  IMP + L-aspartate + GTP = N(6)-(1,2-dicarboxyethyl)-AMP + GDP + phosphate + 2 H(+) [RHEA:15753]
Step 2 of 2: adenylosuccinate lyase (EC 4.3.2.2). Genes: CGZ94_02820 (A0A255GTT6)
  N(6)-(1,2-dicarboxyethyl)-AMP = fumarate + AMP [RHEA:16853]
  (2S)-2-[5-amino-1-(5-phospho-beta-D-ribosyl)imidazole-4-carboxamido]succinate = 5-amino-1-(5-phospho-beta-D-ribosyl)imidazole-4-carboxamide + fumarate [RHEA:23920]
